Exchange and demand reactions in Yersinia canariae
Subsystem of 2607663.3 (emmamglass/ProbioticsAndWomensHealth), a genome-scale metabolic model of Yersinia canariae. It holds 47 reactions.

Boundary reactions, cytosol, leaves the system: Biomass.
Boundary reactions, extracellular, both ways: Mg; L-Leucine; Citrate; L-Tyrosine; Sulfate; Oxaloacetate; Phosphate; Thiamin; Fe2+; PAN; Cl-; Riboflavin; Trithionate; BIOT; Nitrate; Ca2+; Pyridoxol; Citrulline; L-Phenylalanine; Na+; L-Valine; L-Methionine; K+; Mn2+; Thyminose; L-Tryptophan; Co2+; H2O; Menaquinol 8; Nitrite; H+; L-Alanine; L-Arginine; L-Asparagine; L-Aspartate; L-Cysteine; L-Glutamine; L-Glutamate; Glycine; L-Histidine; L-Isoleucine; L-Lysine; L-Proline; L-Serine; L-Threonine; D-Glucose.